# Coenzyme metabolism > iron-sulfur cluster assembly machinery > cytosolic CIA system > assembly phase

Organism: Manihot esculenta
Source: MapMan bin assignment (MapMan store resource 540)

Coenzyme metabolism > iron-sulfur cluster assembly machinery > cytosolic CIA system > assembly phase > electron donor complex (2):
LOC110628545, LOC110631143

Coenzyme metabolism > iron-sulfur cluster assembly machinery > cytosolic CIA system > assembly phase > scaffold protein (NBP35) (1):
LOC110602126

Coenzyme metabolism > iron-sulfur cluster assembly machinery > cytosolic CIA system > assembly phase > glutaredoxin maturation factor (GRXS17) (1):
LOC110603348

Coenzyme metabolism > iron-sulfur cluster assembly machinery > cytosolic CIA system > assembly phase > redox-dependent regulator (BolA2) (1):
LOC110627336

Identifier: 7.11.3.1
Parent bin: Coenzyme metabolism > iron-sulfur cluster assembly machinery > cytosolic CIA system
Child terms with annotated genes: Coenzyme metabolism > iron-sulfur cluster assembly machinery > cytosolic CIA system > assembly phase > electron donor complex (2); Coenzyme metabolism > iron-sulfur cluster assembly machinery > cytosolic CIA system > assembly phase > scaffold protein (NBP35) (1); Coenzyme metabolism > iron-sulfur cluster assembly machinery > cytosolic CIA system > assembly phase > glutaredoxin maturation factor (GRXS17) (1); Coenzyme metabolism > iron-sulfur cluster assembly machinery > cytosolic CIA system > assembly phase > redox-dependent regulator (BolA2) (1)
